# Flagellar assembly - Butyrivibrio proteoclasticus
KEGG pathway bpb02040
Organism: Butyrivibrio proteoclasticus (Prokaryotes > Bacteria > Clostridia > Butyrivibrio)
Genes are placed on KEGG's reference pathway by orthology. The organism may not use every step.
Class: Cellular Processes > Cell motility

Genes
fliE (bpr_I1357): flagellar hook-basal body complex protein FliE [K02408]
fliF (bpr_I1358): flagellar M-ring protein FliF [K02409]
fliG (bpr_I1359): flagellar motor switch protein FliG [K02410]
fliH (bpr_I1360): flagellar assembly protein FliH [K02411]
fliI (bpr_I1361): flagellar protein export ATPase FliI [K02412; EC 7.4.2.8]
fliJ (bpr_I1362): flagellar export protein FliJ [K02413]
fliK (bpr_I1364): flagellar hook length control protein FliK [K02414]
fliM (bpr_I1373): flagellar motor switch protein FliM [K02416]
fliY (bpr_I1374): flagellar motor switch protein FliY [K02417]
bpr_I2101: chemotaxis protein CheC family [K02417]
fliZ (bpr_I1375): flagellar protein FliZ [K02418]
fliP (bpr_I1376): flagellar biosynthetic protein FliP [K02419]
fliQ (bpr_I1377): flagellar biosynthetic protein FliQ [K02420]
fliR (bpr_I1378): flagellar biosynthetic protein FliR [K02421]
flhA (bpr_I1380): flagellar biosynthesis protein FlhA [K02400]
flhB (bpr_I1379): flagellar biosynthetic protein FlhB [K02401]
flgB (bpr_I1355): flagellar basal-body rod protein FlgB [K02387]
flgC (bpr_I1356): flagellar basal-body rod protein FlgC [K02388]
flgD (bpr_I1365): flagellar hook capping protein FlgD [K02389]
flgE2 (bpr_I0891): flagellar hook protein FlgE2 [K02390]
flgE1 (bpr_I1367): flagellar hook protein FlgE1 [K02390]
flgG2 (bpr_I2595): flagellar basal-body rod protein FlgG2 [K02391]
flgG1 (bpr_I2594): flagellar basal-body rod protein FlgG1 [K02392]
bpr_I2593: hypothetical protein [K02395]
flgK1 (bpr_I0477): flagellar hook-associated protein FlgK1 [K02396]
flgK2 (bpr_I0478): flagellar hook-associated protein FlgK2 [K02396]
flgL (bpr_I0479): flagellar hook-associated protein FlgL [K02397]
fliC4 (bpr_I2202): flagellin FliC4 [K02406]
fliC3 (bpr_I0062): flagellin FliC3 [K02406]
fliC1 (bpr_I0488): flagellin FliC1 [K02406]
fliC2 (bpr_I0489): flagellin FliC2 [K02406]
fliC5 (bpr_I1675): flagellin FliC5 [K02406]
fliD2 (bpr_I2304): flagellar hook-associated protein FliD2 [K02407]
fliD1 (bpr_I0485): flagellar hook-associated protein FliD1 [K02407]
fliS1 (bpr_I0486): flagellar protein FliS1 [K02422]
fliS2 (bpr_I0063): flagellar protein FliS2 [K02422]
motA (bpr_I1370): flagellar motor protein MotA [K02556]
motB (bpr_I1371): flagellar motor protein MotB [K02557]
flgM (bpr_I0474): negative regulator of flagellin synthesis FlgM [K02398]
bpr_I1826: amino acid ABC transporter substrate-binding protein [K02424]
rpoD (bpr_I0921): RNA polymerase sigma factor RpoD [K03086]
bpr_I1467: RNA polymerase sigma factor sigma-70 family [K03086]
fliA (bpr_I1390): flagellar biosynthesis sigma factor FliA [K02405]
